# Lysosome - Xylanimonas protaetiae
KEGG pathway xya04142
Organism: Xylanimonas protaetiae (Prokaryotes > Bacteria > Actinomycetota > Xylanimonas)
Projected from a reference pathway through KEGG orthologs, so not all of it need apply to this organism.
Class: Cellular Processes > Transport and catabolism

## Genes
ET471_15050: DUF1211 domain-containing protein [K24915]
ET471_02560: beta-N-acetylhexosaminidase [K12373; EC 3.2.1.52]
ET471_06850: glycoside hydrolase family 2 protein [K01192; EC 3.2.1.25]
ET471_17735: hypothetical protein [K01192; EC 3.2.1.25]
